Galactose metabolism in Cellulomonas uda

Class: Carbohydrate metabolism. Proteins placed by automatic annotation (unreviewed entries).

Member: UDP-glucose--hexose-1-phosphate uridylyltransferase (EC 2.7.7.12). Genes: galT (CUD01_29320, A0A4Y3KHM4)
  alpha-D-galactose 1-phosphate + UDP-alpha-D-glucose = alpha-D-glucose 1-phosphate + UDP-alpha-D-galactose [RHEA:13989]
Member: UDP-glucose 4-epimerase (EC 5.1.3.2). Genes: CUD01_04220 (A0A4Y3KAJ1)
  UDP-alpha-D-glucose = UDP-alpha-D-galactose [RHEA:22168]
